One subsystem of EMBL GEMs Legionella adelaidensis 1762 AUS E, a genome-scale metabolic model of Legionella adelaidensis 1762 AUS E: 4 reactions and 2 genes.
The model file names no subsystems; reactions are grouped by the subsystem or pathway that their identifiers have in BiGG, VMH, KEGG or MetaCyc, so a group may be only a fragment of its pathway.

- (R)-2,3-Dihydroxy-3-methylpentanoate → H2O + R 2 Oxo 3 methylpentanoate in the cytosol. Dihydroxy acid dehydratase  2 3 dihydroxy 3 methylpentanoate, no gene assigned.
- H2O + L-Isoleucine + NAD+ ⇌ H+ + NADH + Ammonium + R 2 Oxo 3 methylpentanoate in the cytosol. Isoleucine dehydrogenase (EC 1.4.1.20, 1.4.1.9), encoded by WP_058461852.1.
- CoA + NAD+ + S Methylmalonate semialdehyde → CO2 + NADH + Propanoyl-CoA in the cytosol. Methylmalonate semialdehyde dehydrogenase  acylating, no gene assigned.
- L-Cysteine + H2O → H+ + Hydrogen sulfide + Ammonium + Pyruvate in the cytosol. Tryptophanase  L cysteine (EC 4.4.1.1, 4.4.1.28, 4.4.1.8), encoded by WP_058461483.1.

Subsystem: Amino acids and related molecules